CRISPR-Cas system in Caldithrix abyssi DSM 13497 LF13

Genome GCF_001886815.1 (Other_Bacteria); 15 of 46 orthologous groups present.

- Cas3, CRISPR-Cas type I system-associated endonuclease/helicase Cas3 (COG1203): Cabys_RS17710 (WP_006928015.1, 905 aa)
- Csm5, CRISPR-Cas system type III CSM-effector complex subunit Csm5, RAMP superfamily Cas7 group (COG1332): Cabys_RS13160 (WP_006926566.1, 384 aa)
- Csm3, CRISPR-Cas system type III CSM-effector complex subunit Csm3, RAMP superfamily Cas7 group (COG1337): Cabys_RS09485 (WP_006930114.1, 184 aa), Cabys_RS09495 (WP_006930116.1, 446 aa), Cabys_RS13170 (WP_006926568.1, 241 aa)
- Cas2, CRISPR/Cas system-associated endoribonuclease Cas2 (COG1343): Cabys_RS13145 (WP_006926563.1, 93 aa), Cabys_RS13150 (WP_006926564.1, 91 aa), Cabys_RS17695 (WP_006928018.1, 87 aa)
- Cas10, CRISPR/Cas system-associated protein Cas10, large subunit of type III CRISPR-Cas systems, contains HD superfamily nuclease domain (COG1353): Cabys_RS09480 (WP_006930113.1, 497 aa), Cabys_RS13180 (WP_006926571.1, 837 aa)
- Csm2, CRISPR-Cas system type III CSM-effector complex small subunit Csm2 (COG1421): Cabys_RS13175 (WP_006926569.1, 128 aa)
- Cas4, CRISPR/Cas system-associated exonuclease Cas4, RecB family (COG1468): Cabys_RS03540 (WP_006928780.1, 942 aa), Cabys_RS17705 (WP_006928016.1, 169 aa)
- Cas1, CRISPR-Cas system-associated integrase Cas1 (COG1518): Cabys_RS13155 (WP_006926565.1, 360 aa), Cabys_RS17700 (WP_006928017.1, 334 aa)
- Csm4, CRISPR-Cas system type III CSM-effector complex subunit Csm4, RAMP superfamily Cas5 group (COG1567): Cabys_RS13165 (WP_006926567.1, 339 aa)
- Cas6, CRISPR/Cas system endoribonuclease Cas6, RAMP superfamily (COG1583): Cabys_RS17730 (WP_006928011.1, 265 aa), Cabys_RS18080 (WP_006927932.1, 270 aa)
- Cas5, CRISPR/Cas system-associated protein Cas5, RAMP superfamily (COG1688): Cabys_RS17715 (WP_006928014.1, 263 aa)
- Cas7, CRISPR-Cas system type I effector complex subunit Cas7,  RAMP superfamily (COG3649): Cabys_RS17720 (WP_006928013.1, 315 aa)
- Cas6a, CRISPR/Cas system endoribonuclease Cas6, RAMP superfamily (COG5551): Cabys_RS09475 (WP_169833704.1, 239 aa), Cabys_RS13185 (WP_006926572.1, 308 aa)
- Cas8b1, CRISPR-Cas system type I-B effector complex large subunit Cas8b1 (COG5938): Cabys_RS17725 (WP_006928012.1, 607 aa)
- Csx10gr5, CRISPR-Cas system type II-D effector complex subunit Csx10, RAMP superfamily Cas5 group (COG5950): Cabys_RS09490 (WP_006930115.1, 508 aa)
Not found in this genome: Cmr4 (COG1336), Cmr1 (COG1367), Csx1 (COG1517), Cmr6 (COG1604), Cmr3 (COG1769), Cas7 (COG1857), Cas3 (COG2254), Cmr5 (COG3337), Csa3 (COG3415), Cas9 (COG3513), Csm6 (COG4006), Cas4 (COG4343), Cas10d (COG5930), Cas12a (COG5931), Cas3f (COG5932), Cas5f (COG5933), Cas6e (COG5934), Cas6f (COG5935), Cas7f (COG5936), Cas8a4 (COG5937), Cas8b2 (COG5939), Cas8b3 (COG5940), Cas8c (COG5941), Cas8e (COG5942), Cas8f (COG5943), Cas8g1 (COG5944), Csb1gr7 (COG5945), Csb5gr5 (COG5946), Csc1gr5 (COG5947), Csc2gr7 (COG5948), Cse2gr11 (COG5949)
